# Galactose metabolism - Basfia succiniciproducens
KEGG pathway bsun00052
Organism: Basfia succiniciproducens (Prokaryotes > Bacteria > other Gammaproteobacteria > Basfia)
Projected from a reference pathway through KEGG orthologs, so not all of it need apply to this organism.
Class: Metabolism > Carbohydrate metabolism

[Galactose degradation, Leloir pathway, galactose => alpha-D-glucose-1P (module M00632, complete in this genome)]
Step 1: D-Galactose <=> alpha-D-Galactose (R10619, EC 5.1.3.3). Catalysed by aldose 1-epimerase: A4G13_00775, A4G13_01090.
Step 2: alpha-D-Galactose => alpha-D-Galactose 1-phosphate. ATP + alpha-D-Galactose <=> ADP + alpha-D-Galactose 1-phosphate (R01092, EC 2.7.1.6). Catalysed by galactokinase: A4G13_01085.
Step 3: alpha-D-Galactose 1-phosphate + UDP-glucose <=> UDP-alpha-D-galactose + D-Glucose 1-phosphate. UDP-glucose + alpha-D-Galactose 1-phosphate <=> D-Glucose 1-phosphate + UDP-alpha-D-galactose (R00955, EC 2.7.7.12). Catalysed by UDPglucose--hexose-1-phosphate uridylyltransferase: A4G13_01080.
Step 4: UDP-alpha-D-galactose <=> UDP-glucose. UDP-glucose <=> UDP-alpha-D-galactose (R00291, EC 5.1.3.2). Catalysed by UDP-glucose 4-epimerase: A4G13_01775.

[Further reactions]
UDP-alpha-D-galactose <=> UDP-alpha-D-galactofuranose (R00505, EC 5.4.99.9). Catalysed by UDP-galactopyranose mutase: A4G13_01135.
D-Tagatose 6-phosphate <=> D-Tagatose 1,6-bisphosphate. D-Tagatose 6-phosphate + ATP <=> D-Tagatose 1,6-bisphosphate + ADP (R03236, EC 2.7.1.11). Catalysed by 6-phosphofructokinase 1: A4G13_10280.
D-Tagatose 6-phosphate <=> D-Tagatose 1,6-bisphosphate. CTP + D-Tagatose 6-phosphate <=> CDP + D-Tagatose 1,6-bisphosphate (R03237, EC 2.7.1.11). Catalysed by 6-phosphofructokinase 1: A4G13_10280.
D-Tagatose 6-phosphate <=> D-Tagatose 1,6-bisphosphate. UTP + D-Tagatose 6-phosphate <=> UDP + D-Tagatose 1,6-bisphosphate (R03238, EC 2.7.1.11). Catalysed by 6-phosphofructokinase 1: A4G13_10280.
D-Tagatose 6-phosphate <=> D-Tagatose 1,6-bisphosphate. ITP + D-Tagatose 6-phosphate <=> IDP + D-Tagatose 1,6-bisphosphate (R03239, EC 2.7.1.11). Catalysed by 6-phosphofructokinase 1: A4G13_10280.
Lactose => alpha-D-Glucose + D-Galactose. Lactose + H2O <=> alpha-D-Glucose + D-Galactose (R01678, EC 3.2.1.23). Catalysed by beta-galactosidase: A4G13_01560, A4G13_01815.
Galactan => D-Galactose. Galactan + H2O <=> D-Galactose + Galactan (R01105, EC 3.2.1.23). Catalysed by beta-galactosidase: A4G13_01560, A4G13_01815.
alpha-D-Galactosyl-(1->3)-1D-myo-inositol <=> D-Galactose + myo-Inositol. alpha-D-Galactosyl-(1->3)-1D-myo-inositol + H2O <=> myo-Inositol + D-Galactose (R01194, EC 3.2.1.22). Catalysed by alpha-galactosidase: A4G13_03800.
Raffinose => Sucrose. Raffinose + H2O <=> D-Galactose + Sucrose (R01103, EC 3.2.1.22). Catalysed by alpha-galactosidase: A4G13_03800.
Sucrose => D-Glucose + D-Fructose. Sucrose + H2O <=> D-Fructose + D-Glucose (R00801, EC 3.2.1.20, 3.2.1.26). Catalysed by alpha-glucosidase: A4G13_00560; beta-fructofuranosidase: A4G13_02315.
Raffinose => Melibiose. Raffinose + H2O <=> Melibiose + D-Fructose (R02410, EC 3.2.1.26). Catalysed by beta-fructofuranosidase: A4G13_02315.
Melibiose => D-Galactose + D-Glucose. Melibiose + H2O <=> D-Galactose + D-Glucose (R01101, EC 3.2.1.22). Catalysed by alpha-galactosidase: A4G13_03800.
Stachyose => D-Galactose + Raffinose. Stachyose + H2O <=> Raffinose + D-Galactose (R03634, EC 3.2.1.22). Catalysed by alpha-galactosidase: A4G13_03800.
Stachyose => D-Gal alpha 1->6D-Gal alpha 1->6D-Glucose. Stachyose + H2O <=> D-Gal alpha 1->6D-Gal alpha 1->6D-Glucose + D-Fructose (R03635, EC 3.2.1.26). Catalysed by beta-fructofuranosidase: A4G13_02315.
D-Gal alpha 1->6D-Gal alpha 1->6D-Glucose => Melibiose + D-Galactose. D-Gal alpha 1->6D-Gal alpha 1->6D-Glucose + H2O <=> D-Galactose + Melibiose (R05549, EC 3.2.1.22). Catalysed by alpha-galactosidase: A4G13_03800.
D-Glucose 1-phosphate <=> UDP-glucose. UTP + D-Glucose 1-phosphate <=> Diphosphate + UDP-glucose (R00289, EC 2.7.7.9). Catalysed by UTP--glucose-1-phosphate uridylyltransferase: A4G13_10145.
3-beta-D-Galactosyl-sn-glycerol <=> Glycerol + D-Galactose. 3-beta-D-Galactosyl-sn-glycerol + H2O <=> D-Galactose + Glycerol (R01104, EC 3.2.1.22). Catalysed by alpha-galactosidase: A4G13_03800.
Epimelibiose <=> D-Mannose + D-Galactose. Epimelibiose + H2O <=> D-Mannose + D-Galactose (R01329, EC 3.2.1.22). Catalysed by alpha-galactosidase: A4G13_03800.
Melibiitol <=> D-Sorbitol + D-Galactose. Melibiitol + H2O <=> D-Sorbitol + D-Galactose (R02926, EC 3.2.1.22). Catalysed by alpha-galactosidase: A4G13_03800.

[Modules complete in this genome]
Galactose degradation, Leloir pathway, galactose => alpha-D-glucose-1P (M00632)
UDP-Gal biosynthesis, Gal => UDP-Gal (M00554)
UDP-Galf biosynthesis, UDP-Glc => UDP-Galf (M01004)
